# Redox homeostasis > glutathione-based redox regulation > glutathione degradation > deaminated-glutathione amidase

Organism: Oryza sativa ssp. indica
Source: MapMan bin assignment (PLAZA 5.0)

Genes assigned to this bin (1):
- OsR498G1221671900.01

Identifier: 10.3.2.3
Parent bin: Redox homeostasis > glutathione-based redox regulation > glutathione degradation
